Lipoic acid metabolism - Parasphingorhabdus halotolerans
KEGG pathway phao00785
Organism: Parasphingorhabdus halotolerans (Prokaryotes > Bacteria > Alphaproteobacteria > Parasphingorhabdus)
Genes are placed on KEGG's reference pathway by orthology. The organism may not use every step.
Class: Metabolism > Metabolism of cofactors and vitamins

Lipoic acid biosynthesis, plants and bacteria, octanoyl-ACP => dihydrolipoyl-E2/H (module M00881, complete in this genome):
1. Octanoyl-[acp] => [Lipoyl-carrier protein E2]-N6-octanoyl-L-lysine. Octanoyl-[acp] + Lipoyl-carrier protein E2 <=> [Lipoyl-carrier protein E2]-N6-octanoyl-L-lysine + Acyl-carrier protein (R12427, EC 2.3.1.181). Catalysed by lipoyl(octanoyl) transferase: lipB (HF685_03445).
2. [Lipoyl-carrier protein E2]-N6-octanoyl-L-lysine => Enzyme N6-(dihydrolipoyl)lysine. [Lipoyl-carrier protein E2]-N6-octanoyl-L-lysine + [Fe-S] cluster scaffold protein carrying a [4Fe-4S]2+ cluster + 2 S-Adenosyl-L-methionine + 2 Reduced [2Fe-2S] ferredoxin + 8 H+ <=> Enzyme N6-(dihydrolipoyl)lysine + [Fe-S] cluster scaffold protein + 2 Hydrogen sulfide + 4 Fe2+ + 2 L-Methionine + 2 5'-Deoxyadenosine + 2 Oxidized [2Fe-2S] ferredoxin (R12423, EC 2.8.1.8). Catalysed by lipoyl synthase: lipA (HF685_01955).
3. From the substrate of step 1: Octanoyl-[acp] => [Glycine cleavage system H]-N6-octanoyl-L-lysine. Octanoyl-[acp] + Glycine cleavage system H <=> [Glycine cleavage system H]-N6-octanoyl-L-lysine + Acyl-carrier protein (R12428, EC 2.3.1.181). Catalysed by lipoyl(octanoyl) transferase: lipB.
4. [Glycine cleavage system H]-N6-octanoyl-L-lysine => Dihydrolipoylprotein. [Glycine cleavage system H]-N6-octanoyl-L-lysine + [Fe-S] cluster scaffold protein carrying a [4Fe-4S]2+ cluster + 2 S-Adenosyl-L-methionine + 2 Reduced [2Fe-2S] ferredoxin + 8 H+ <=> Dihydrolipoylprotein + [Fe-S] cluster scaffold protein + 2 Hydrogen sulfide + 4 Fe2+ + 2 L-Methionine + 2 5'-Deoxyadenosine + 2 Oxidized [2Fe-2S] ferredoxin (R12424, EC 2.8.1.8). Catalysed by lipoyl synthase: lipA.

Glycine cleavage system (module M00621, complete in this genome):
1. Glycine + Lipoylprotein <=> [Protein]-S8-aminomethyldihydrolipoyllysine + CO2 (R03425, EC 1.4.4.2). Catalysed by glycine cleavage system P protein (glycine dehydrogenase) subunit 1: HF685_06720; glycine cleavage system P protein (glycine dehydrogenase) subunit 2: HF685_06715.
2. [Protein]-S8-aminomethyldihydrolipoyllysine + Tetrahydrofolate <=> Dihydrolipoylprotein + 5,10-Methylenetetrahydrofolate + Ammonia (R04125, EC 2.1.2.10). Catalysed by glycine cleavage system T protein (aminomethyltransferase): gcvT (HF685_06730).
3. Dihydrolipoylprotein <=> Lipoylprotein. Dihydrolipoylprotein + NAD+ <=> Lipoylprotein + NADH + H+ (R03815, EC 1.8.1.4). Catalysed by dihydrolipoyl dehydrogenase: lpdA (HF685_02265).
4. From the substrate of step 2: Glycine + Tetrahydrofolate => Ammonia + 5,10-Methylenetetrahydrofolate. Glycine + Tetrahydrofolate + NAD+ <=> 5,10-Methylenetetrahydrofolate + Ammonia + CO2 + NADH + H+ (R01221, EC 1.4.1.27). Catalysed by glycine cleavage system P protein (glycine dehydrogenase) subunit 1: HF685_06720; glycine cleavage system P protein (glycine dehydrogenase) subunit 2: HF685_06715; dihydrolipoyl dehydrogenase: lpdA; glycine cleavage system T protein (aminomethyltransferase): gcvT; glycine cleavage system H protein: gcvH (HF685_06725).

Further reactions:
* Pyruvate + Thiamin diphosphate => 2-(alpha-Hydroxyethyl)thiamine diphosphate. Pyruvate + Thiamin diphosphate <=> 2-(alpha-Hydroxyethyl)thiamine diphosphate + CO2 (R00014, EC 1.2.4.1). Catalysed by pyruvate dehydrogenase E1 component subunit alpha: pdhA (HF685_01795); pyruvate dehydrogenase E1 component subunit beta: HF685_01800; pyruvate dehydrogenase E1 component: HF685_04985.
* 2-(alpha-Hydroxyethyl)thiamine diphosphate + Enzyme N6-(lipoyl)lysine <=> [Dihydrolipoyllysine-residue acetyltransferase] S-acetyldihydrolipoyllysine + Thiamin diphosphate (R03270, EC 1.2.4.1). Catalysed by pyruvate dehydrogenase E1 component subunit alpha: pdhA; pyruvate dehydrogenase E1 component subunit beta: HF685_01800; pyruvate dehydrogenase E1 component: HF685_04985.
* Enzyme N6-(dihydrolipoyl)lysine <=> Enzyme N6-(lipoyl)lysine. Enzyme N6-(dihydrolipoyl)lysine + NAD+ <=> Enzyme N6-(lipoyl)lysine + NADH + H+ (R07618, EC 1.8.1.4). Catalysed by dihydrolipoyl dehydrogenase: lpdA.
* Links Enzyme N6-(dihydrolipoyl)lysine + 2-Methylpropanoyl-CoA and [Dihydrolipoyllysine-residue (2-methylpropanoyl)transferase] S-(2-methylpropanoyl)dihydrolipoyllysine. 2-Methylpropanoyl-CoA + Enzyme N6-(dihydrolipoyl)lysine <=> CoA + [Dihydrolipoyllysine-residue (2-methylpropanoyl)transferase] S-(2-methylpropanoyl)dihydrolipoyllysine (R02662, EC 2.3.1.168). Catalysed by 2-oxoisovalerate dehydrogenase E2 component (dihydrolipoyl transacylase): HF685_01015.
* Links Enzyme N6-(dihydrolipoyl)lysine + (S)-2-Methylbutanoyl-CoA and [Dihydrolipoyllysine-residue (2-methylpropanoyl)transferase] S-(2-methylbutanoyl)dihydrolipoyllysine. (S)-2-Methylbutanoyl-CoA + Enzyme N6-(dihydrolipoyl)lysine <=> CoA + [Dihydrolipoyllysine-residue (2-methylpropanoyl)transferase] S-(2-methylbutanoyl)dihydrolipoyllysine (R03174, EC 2.3.1.168). Catalysed by 2-oxoisovalerate dehydrogenase E2 component (dihydrolipoyl transacylase): HF685_01015.
* Links Enzyme N6-(dihydrolipoyl)lysine + 3-Methylbutanoyl-CoA and [Dihydrolipoyllysine-residue (2-methylpropanoyl)transferase] S-(3-methylbutanoyl)dihydrolipoyllysine. 3-Methylbutanoyl-CoA + Enzyme N6-(dihydrolipoyl)lysine <=> CoA + [Dihydrolipoyllysine-residue (2-methylpropanoyl)transferase] S-(3-methylbutanoyl)dihydrolipoyllysine (R04097, EC 2.3.1.168). Catalysed by 2-oxoisovalerate dehydrogenase E2 component (dihydrolipoyl transacylase): HF685_01015.
* Links Thiamin diphosphate + 3-Methyl-2-oxobutanoic acid and 2-Methyl-1-hydroxypropyl-ThPP. 3-Methyl-2-oxobutanoic acid + Thiamin diphosphate <=> 2-Methyl-1-hydroxypropyl-ThPP + CO2 (R07599, EC 1.2.4.4). Catalysed by 2-oxoisovalerate dehydrogenase E1 component subunit alpha: HF685_01005; 2-oxoisovalerate dehydrogenase E1 component subunit beta: HF685_01010.
* Links 2-Methyl-1-hydroxypropyl-ThPP + Enzyme N6-(lipoyl)lysine and Thiamin diphosphate + [Dihydrolipoyllysine-residue (2-methylpropanoyl)transferase] S-(2-methylpropanoyl)dihydrolipoyllysine. 2-Methyl-1-hydroxypropyl-ThPP + Enzyme N6-(lipoyl)lysine <=> [Dihydrolipoyllysine-residue (2-methylpropanoyl)transferase] S-(2-methylpropanoyl)dihydrolipoyllysine + Thiamin diphosphate (R07600, EC 1.2.4.4). Catalysed by 2-oxoisovalerate dehydrogenase E1 component subunit alpha: HF685_01005; 2-oxoisovalerate dehydrogenase E1 component subunit beta: HF685_01010.
* Links Thiamin diphosphate + 4-Methyl-2-oxopentanoate and 3-Methyl-1-hydroxybutyl-ThPP. 4-Methyl-2-oxopentanoate + Thiamin diphosphate <=> 3-Methyl-1-hydroxybutyl-ThPP + CO2 (R07601, EC 1.2.4.4). Catalysed by 2-oxoisovalerate dehydrogenase E1 component subunit alpha: HF685_01005; 2-oxoisovalerate dehydrogenase E1 component subunit beta: HF685_01010.
* Links 3-Methyl-1-hydroxybutyl-ThPP + Enzyme N6-(lipoyl)lysine and Thiamin diphosphate + [Dihydrolipoyllysine-residue (2-methylpropanoyl)transferase] S-(3-methylbutanoyl)dihydrolipoyllysine. 3-Methyl-1-hydroxybutyl-ThPP + Enzyme N6-(lipoyl)lysine <=> [Dihydrolipoyllysine-residue (2-methylpropanoyl)transferase] S-(3-methylbutanoyl)dihydrolipoyllysine + Thiamin diphosphate (R07602, EC 1.2.4.4). Catalysed by 2-oxoisovalerate dehydrogenase E1 component subunit alpha: HF685_01005; 2-oxoisovalerate dehydrogenase E1 component subunit beta: HF685_01010.
* Links Thiamin diphosphate + (S)-3-Methyl-2-oxopentanoic acid and 2-Methyl-1-hydroxybutyl-ThPP. (S)-3-Methyl-2-oxopentanoic acid + Thiamin diphosphate <=> 2-Methyl-1-hydroxybutyl-ThPP + CO2 (R07603, EC 1.2.4.4). Catalysed by 2-oxoisovalerate dehydrogenase E1 component subunit alpha: HF685_01005; 2-oxoisovalerate dehydrogenase E1 component subunit beta: HF685_01010.
* Links 2-Methyl-1-hydroxybutyl-ThPP + Enzyme N6-(lipoyl)lysine and Thiamin diphosphate + [Dihydrolipoyllysine-residue (2-methylpropanoyl)transferase] S-(2-methylbutanoyl)dihydrolipoyllysine. 2-Methyl-1-hydroxybutyl-ThPP + Enzyme N6-(lipoyl)lysine <=> [Dihydrolipoyllysine-residue (2-methylpropanoyl)transferase] S-(2-methylbutanoyl)dihydrolipoyllysine + Thiamin diphosphate (R07604, EC 1.2.4.4). Catalysed by 2-oxoisovalerate dehydrogenase E1 component subunit alpha: HF685_01005; 2-oxoisovalerate dehydrogenase E1 component subunit beta: HF685_01010.
* [Dihydrolipoyllysine-residue succinyltransferase] S-glutaryldihydrolipoyllysine => Enzyme N6-(dihydrolipoyl)lysine + Glutaryl-CoA. Glutaryl-CoA + Enzyme N6-(dihydrolipoyl)lysine <=> CoA + [Dihydrolipoyllysine-residue succinyltransferase] S-glutaryldihydrolipoyllysine (R02571, EC 2.3.1.61). Catalysed by 2-oxoglutarate dehydrogenase E2 component (dihydrolipoamide succinyltransferase): odhB (HF685_09985).
* [Dihydrolipoyllysine-residue succinyltransferase] S-succinyldihydrolipoyllysine => Succinyl-CoA + Enzyme N6-(dihydrolipoyl)lysine. Succinyl-CoA + Enzyme N6-(dihydrolipoyl)lysine <=> CoA + [Dihydrolipoyllysine-residue succinyltransferase] S-succinyldihydrolipoyllysine (R02570, EC 2.3.1.61). Catalysed by 2-oxoglutarate dehydrogenase E2 component (dihydrolipoamide succinyltransferase): odhB.

Modules complete in this genome:
* Glycine cleavage system (M00621)
* Lipoic acid biosynthesis, plants and bacteria, octanoyl-ACP => dihydrolipoyl-E2/H (M00881)
